MapMan bin: Protein modification > phosphorylation > protein serine/threonine phosphatase superfamily > PPP Fe-Zn-dependent phosphatase families > PP2A-class  phosphatase complexes > catalytic component C
Species: Brassica oleracea
Database: MapMan bin assignment (PLAZA 5.0)
Identifier: 18.4.25.1.2.5
Parent bin: Protein modification > phosphorylation > protein serine/threonine phosphatase superfamily > PPP Fe-Zn-dependent phosphatase families > PP2A-class  phosphatase complexes

Genes assigned to this bin (10):
- BolC6t37709H
- BolC8t52425H
- BolC9t55137H
- BolC4t22004H
- BolC2t08772H
- BolC8t50986H
- BolC4t28476H
- BolC4t24964H
- BolC5t29608H
- BolC6t39455H
